A KEGG organism pathway
Organism: Paracidovorax avenae (Prokaryotes > Bacteria > Betaproteobacteria > Paracidovorax)
Genes are placed on KEGG's reference pathway by orthology. The organism may not use every step.

Reactions:
L-Tyrosine => L-Tyrosyl-tRNA(Tyr). ATP + L-Tyrosine + tRNA(Tyr) <=> AMP + Diphosphate + L-Tyrosyl-tRNA(Tyr) (R02918, EC 6.1.1.1). Catalysed by tyrosyl-tRNA synthetase: Acav_3961.
L-Alanine => L-Alanyl-tRNA. ATP + L-Alanine + tRNA(Ala) <=> AMP + Diphosphate + L-Alanyl-tRNA (R03038, EC 6.1.1.7). Catalysed by alanyl-tRNA synthetase: Acav_2248.
L-Arginine => L-Arginyl-tRNA(Arg). ATP + L-Arginine + tRNA(Arg) <=> AMP + Diphosphate + L-Arginyl-tRNA(Arg) (R03646, EC 6.1.1.19). Catalysed by arginyl-tRNA synthetase: Acav_0475.
L-Asparaginyl-tRNA(Asn) => L-Aspartyl-tRNA(Asn). L-Asparaginyl-tRNA(Asn) + L-Glutamate + Orthophosphate + ADP <=> L-Aspartyl-tRNA(Asn) + L-Glutamine + ATP + H2O (R04212, EC 6.3.5.6). Catalysed by aspartyl-tRNA(Asn)/glutamyl-tRNA(Gln) amidotransferase subunit A: Acav_0352, Acav_0779; aspartyl-tRNA(Asn)/glutamyl-tRNA(Gln) amidotransferase subunit B: Acav_0349; aspartyl-tRNA(Asn)/glutamyl-tRNA(Gln) amidotransferase subunit C: Acav_0353.
L-Cysteine => L-Cysteinyl-tRNA(Cys). ATP + L-Cysteine + tRNA(Cys) <=> AMP + Diphosphate + L-Cysteinyl-tRNA(Cys) (R03650, EC 6.1.1.16). Catalysed by cysteinyl-tRNA synthetase: Acav_2810.
L-Glutamine => Glutaminyl-tRNA. ATP + L-Glutamine + tRNA(Gln) <=> AMP + Diphosphate + Glutaminyl-tRNA (R03652, EC 6.1.1.18). Catalysed by glutaminyl-tRNA synthetase: Acav_2833.
Glutaminyl-tRNA => L-Glutamyl-tRNA(Gln). Glutaminyl-tRNA + L-Glutamate + Orthophosphate + ADP <=> L-Glutamyl-tRNA(Gln) + L-Glutamine + ATP + H2O (R03905, EC 6.3.5.7). Catalysed by aspartyl-tRNA(Asn)/glutamyl-tRNA(Gln) amidotransferase subunit A: Acav_0352, Acav_0779; aspartyl-tRNA(Asn)/glutamyl-tRNA(Gln) amidotransferase subunit B: Acav_0349; aspartyl-tRNA(Asn)/glutamyl-tRNA(Gln) amidotransferase subunit C: Acav_0353.
Glycine => Glycyl-tRNA(Gly). ATP + Glycine + tRNA(Gly) <=> AMP + Diphosphate + Glycyl-tRNA(Gly) (R03654, EC 6.1.1.14). Catalysed by glycyl-tRNA synthetase alpha chain: Acav_4048; glycyl-tRNA synthetase beta chain: Acav_4047.
L-Histidine => L-Histidyl-tRNA(His). ATP + L-Histidine + tRNA(His) <=> AMP + Diphosphate + L-Histidyl-tRNA(His) (R03655, EC 6.1.1.21). Catalysed by histidyl-tRNA synthetase: Acav_1464.
L-Isoleucine => L-Isoleucyl-tRNA(Ile). ATP + L-Isoleucine + tRNA(Ile) <=> AMP + Diphosphate + L-Isoleucyl-tRNA(Ile) (R03656, EC 6.1.1.5). Catalysed by isoleucyl-tRNA synthetase: Acav_3320.
L-Leucine => L-Leucyl-tRNA. ATP + L-Leucine + tRNA(Leu) <=> AMP + Diphosphate + L-Leucyl-tRNA (R03657, EC 6.1.1.4). Catalysed by leucyl-tRNA synthetase: Acav_4468.
L-Lysine => L-Lysyl-tRNA. ATP + L-Lysine + tRNA(Lys) <=> AMP + Diphosphate + L-Lysyl-tRNA (R03658, EC 6.1.1.6). Catalysed by lysyl-tRNA synthetase, class II: Acav_1219.
L-Methionine => L-Methionyl-tRNA. ATP + L-Methionine + tRNA(Met) <=> AMP + Diphosphate + L-Methionyl-tRNA (R03659, EC 6.1.1.10). Catalysed by methionyl-tRNA synthetase: Acav_3742.
L-Methionyl-tRNA + 10-Formyltetrahydrofolate <=> Tetrahydrofolate + N-Formylmethionyl-tRNA (R03940, EC 2.1.2.9). Catalysed by methionyl-tRNA formyltransferase: Acav_4629.
L-Phenylalanine => L-Phenylalanyl-tRNA(Phe). ATP + L-Phenylalanine + tRNA(Phe) <=> AMP + Diphosphate + L-Phenylalanyl-tRNA(Phe) (R03660, EC 6.1.1.20). Catalysed by phenylalanyl-tRNA synthetase alpha chain: Acav_2384; phenylalanyl-tRNA synthetase beta chain: Acav_2385.
L-Proline => L-Prolyl-tRNA(Pro). ATP + L-Proline + tRNA(Pro) <=> AMP + Diphosphate + L-Prolyl-tRNA(Pro) (R03661, EC 6.1.1.15). Catalysed by prolyl-tRNA synthetase: Acav_3588.
L-Serine => L-Seryl-tRNA(Ser). ATP + L-Serine + tRNA(Ser) <=> AMP + Diphosphate + L-Seryl-tRNA(Ser) (R03662, EC 6.1.1.11). Catalysed by seryl-tRNA synthetase: Acav_3708.
L-Threonine => L-Threonyl-tRNA(Thr). ATP + L-Threonine + tRNA(Thr) <=> AMP + Diphosphate + L-Threonyl-tRNA(Thr) (R03663, EC 6.1.1.3). Catalysed by threonyl-tRNA synthetase: Acav_2380.
L-Tryptophan => L-Tryptophanyl-tRNA(Trp). ATP + L-Tryptophan + tRNA(Trp) <=> AMP + Diphosphate + L-Tryptophanyl-tRNA(Trp) (R03664, EC 6.1.1.2). Catalysed by tryptophanyl-tRNA synthetase: Acav_3623.
L-Valine => L-Valyl-tRNA(Val). ATP + L-Valine + tRNA(Val) <=> AMP + Diphosphate + L-Valyl-tRNA(Val) (R03665, EC 6.1.1.9). Catalysed by valyl-tRNA synthetase: Acav_3170.
L-Aspartate => L-Aspartyl-tRNA(Asp). tRNA(Asp) + L-Aspartate + ATP <=> L-Aspartyl-tRNA(Asp) + Diphosphate + AMP (R05577, EC 6.1.1.12). Catalysed by aspartyl-tRNA synthetase: Acav_3555.
L-Glutamate => L-Glutamyl-tRNA(Glu). tRNA(Glu) + L-Glutamate + ATP <=> L-Glutamyl-tRNA(Glu) + Diphosphate + AMP (R05578, EC 6.1.1.17). Catalysed by glutamyl-tRNA synthetase: Acav_1804.
L-Serine => L-Seryl-tRNA(Sec). ATP + L-Serine + tRNA(Sec) <=> AMP + Diphosphate + L-Seryl-tRNA(Sec) (R08218, EC 6.1.1.11). Catalysed by seryl-tRNA synthetase: Acav_3708.

Other genes on the map:
Acav_R0025: tRNA-Ala [K14218]
Acav_R0022: tRNA-Ala [K14218]
Acav_R0008: tRNA-Ala [K14218]
Acav_R0063: tRNA-Ala [K14218]
Acav_R0053: tRNA-Ala [K14218]
Acav_R0050: tRNA-Arg [K14219]
Acav_R0001: tRNA-Arg [K14219]
Acav_R0020: tRNA-Arg [K14219]
Acav_R0045: tRNA-Arg [K14219]
Acav_R0031: tRNA-Asn [K14220]
Acav_R0032: tRNA-Asn [K14220]
Acav_R0024: tRNA-Asp [K14221]
Acav_R0027: tRNA-Asp [K14221]
Acav_R0012: tRNA-Cys [K14222]
Acav_R0046: tRNA-Gln [K14223]
Acav_R0023: tRNA-Glu [K14224]
Acav_R0026: tRNA-Glu [K14224]
Acav_R0011: tRNA-Gly [K14225]
Acav_R0013: tRNA-Gly [K14225]
Acav_R0059: tRNA-Gly [K14225]
Acav_R0038: tRNA-Gly [K14225]
Acav_R0019: tRNA-His [K14226]
Acav_R0007: tRNA-Ile [K14227]
Acav_R0054: tRNA-Ile [K14227]
Acav_R0064: tRNA-Ile [K14227]
Acav_R0015: tRNA-Leu [K14228]
Acav_R0014: tRNA-Leu [K14228]
Acav_R0042: tRNA-Leu [K14228]
Acav_R0005: tRNA-Leu [K14228]
Acav_R0033: tRNA-Leu [K14228]
Acav_R0034: tRNA-Leu [K14228]
Acav_R0043: tRNA-Lys [K14229]
Acav_R0028: tRNA-Lys [K14229]
Acav_R0002: tRNA-Met [K14230]
Acav_R0004: tRNA-Met [K14230]
Acav_R0056: tRNA-Phe [K14231]
Acav_R0036: tRNA-Pro [K14232]
Acav_R0035: tRNA-Pro [K14232]
Acav_R0047: tRNA-Pro [K14232]
Acav_R0041: tRNA-Ser [K14233]
Acav_R0044: tRNA-Ser [K14233]
Acav_R0030: tRNA-Ser [K14233]
Acav_R0049: tRNA-Ser [K14233]
Acav_R0048: tRNA-Thr [K14234]
Acav_R0021: tRNA-Thr [K14234]
Acav_R0058: tRNA-Thr [K14234]
Acav_R0057: tRNA-Trp [K14235]
Acav_R0060: tRNA-Tyr [K14236]
Acav_R0039: tRNA-Val [K14237]
Acav_R0040: tRNA-Val [K14237]
Acav_R0018: tRNA-Val [K14237]
Acav_R0017: tRNA-Val [K14237]

The pathway described above: Aminoacyl-tRNA biosynthesis - Paracidovorax avenae
KEGG pathway aaa00970
Class: Genetic Information Processing > Translation
